Nucleotide interconversion in Parabacteroides distasonis ERR2230146
Subsystem of AGORA2 Parabacteroides distasonis ERR2230146, a genome-scale metabolic model of Parabacteroides distasonis ERR2230146, version 2.01. It holds 56 reactions and 32 genes.
Reactions are grouped by the subsystem they have in other AGORA2 strains.

reaction | equation | compartment | EC | gene rule | PMID
2,3-Cyclic UMP 3-nucleotidohydrolase | 2,3-cyclic UMP(1-) + H2O → 3-UMP(2-) + H+ | cytoplasm | 3.1.4.16 | ERR2230146.contigs.RAST.CDS.1305 or ERR2230146.contigs.RAST.CDS.299 | -
2,3-Cyclic CMP 3-nucleotidohydrolase | 2,3-Cyclic CMP + H2O → 3-cmp + H+ | cytoplasm | 3.1.4.16 | ERR2230146.contigs.RAST.CDS.1305 or ERR2230146.contigs.RAST.CDS.299 | -
2,3-Cyclic AMP 3-nucleotidohydrolase | 2,3-Cyclic AMP + H2O → 3-AMP(2-) + H+ | cytoplasm | 3.1.4.16 | ERR2230146.contigs.RAST.CDS.299 or ERR2230146.contigs.RAST.CDS.1305 | -
2,3-Cyclic GMP 3-nucleotidohydrolase | 2,3-Cyclic GMP + H2O → 3-GMP + H+ | cytoplasm | 3.1.4.16 | ERR2230146.contigs.RAST.CDS.1305 or ERR2230146.contigs.RAST.CDS.299 | -
Adenylate Kinase | AMP + ATP ⇌ 2 ADP | cytoplasm | 2.7.4.3 | ERR2230146.contigs.RAST.CDS.2935 | -
Adenylosuccinate Synthase | L-aspartate + GTP + IMP → N6-(1,2-Dicarboxyethyl)-AMP + GDP + 2 H+ + phosphate | cytoplasm | 6.3.4.4 | ERR2230146.contigs.RAST.CDS.3773 | -
AMP nucleosidase | AMP + H2O → Adenine + alpha-D-Ribose 5-phosphate | cytoplasm | 3.2.2.4 | ERR2230146.contigs.RAST.CDS.1509 | -
adenine deaminase | Adenine + H2O + H+ → Hypoxanthine + Ammonium | cytoplasm | 3.5.4.2 | ERR2230146.contigs.RAST.CDS.2276 | -
Purine-Nucleoside Phosphorylase (Adenosine) | Adenosine + phosphate ⇌ Adenine + alpha-D-Ribose 1-phosphate | cytoplasm | 2.4.2.1 | ERR2230146.contigs.RAST.CDS.4028 or ERR2230146.contigs.RAST.CDS.1481 | -
Purine-Nucleoside Phosphorylase (Xanthosine) | phosphate + xanthosine ⇌ alpha-D-Ribose 1-phosphate + Xanthine | cytoplasm | 2.4.2.-, 2.4.2.1 | ERR2230146.contigs.RAST.CDS.4028 or ERR2230146.contigs.RAST.CDS.1481 | -
3, 5-Bisphosphate Nucleotidase | H2O + adenosine 3,5-bismonophosphate(4-) → AMP + phosphate | cytoplasm | 3.1.3.7, 3.1.3.97 | ERR2230146.contigs.RAST.CDS.4739 | -
ATPcytidine 5-Phosphotransferase | ATP + Cytidine → ADP + CMP + H+ | cytoplasm | 2.7.1.213, 2.7.1.48 | ERR2230146.contigs.RAST.CDS.2699 or ERR2230146.contigs.RAST.CDS.4758 | -
cytidine kinase (GTP) | Cytidine + GTP → CMP + GDP + H+ | cytoplasm | 2.7.1.213, 2.7.1.48 | ERR2230146.contigs.RAST.CDS.2699 or ERR2230146.contigs.RAST.CDS.4758 | -
Cytidylate Kinase (CMP) | ATP + CMP ⇌ ADP + CDP | cytoplasm | 2.7.4.14, 2.7.4.25 | ERR2230146.contigs.RAST.CDS.2855 or ERR2230146.contigs.RAST.CDS.4226 | -
Nucleoside-Diphosphate Kinase (ATP:CDP) | ATP + CDP ⇌ ADP + CTP | cytoplasm | 2.7.4.6 | ERR2230146.contigs.RAST.CDS.4838 | -
ribonucleoside-triphosphate reductase (CTP) | CTP + Reduced thioredoxin → dCTP + H2O + Oxidized thioredoxin | cytoplasm | 1.17.4.2 | ERR2230146.contigs.RAST.CDS.1781 | -
Nucleoside-Diphosphate Kinase (ATP:dCDP) | ATP + dCDP ⇌ ADP + dCTP | cytoplasm | 2.7.4.6 | ERR2230146.contigs.RAST.CDS.4838 | -
Cytidylate Kinase (dCMP) | ATP + dCMP ⇌ ADP + dCDP | cytoplasm | 2.7.4.13, 2.7.4.14, 2.7.4.25 | ERR2230146.contigs.RAST.CDS.4226 or ERR2230146.contigs.RAST.CDS.2855 | -
Deoxyguanylate Kinase (dGMP:ATP) | ATP + dGMP ⇌ ADP + dGDP | cytoplasm | 2.7.4.12, 2.7.4.13, 2.7.4.8 | ERR2230146.contigs.RAST.CDS.2371 | -
Nucleoside-Diphosphate Kinase (ATP:dGDP) | ATP + dGDP ⇌ ADP + dGTP | cytoplasm | 2.7.4.6 | ERR2230146.contigs.RAST.CDS.4838 | -
Nucleoside triphosphate tripolyhydrolase | dGTP + H2O → Deoxyguanosine + triphosphate(5-) | cytoplasm | 3.1.5.1 | ERR2230146.contigs.RAST.CDS.3356 | -
adenylate kinase (Inorganic triphosphate) | AMP + triphosphate(5-) ⇌ ADP + Diphosphate | cytoplasm | 2.7.4.3 | ERR2230146.contigs.RAST.CDS.2935 | -
Deoxyuridine Kinase (ATP:Deoxyuridine) | ATP + Deoxyuridine → ADP + dUMP + H+ | cytoplasm | 2.7.1.145, 2.7.1.21 | ERR2230146.contigs.RAST.CDS.4184 | -
Thymidylate Synthase | dUMP + 5,10-Methylenetetrahydrofolate → 7,8-Dihydrofolate + dTMP | cytoplasm | 2.1.1.45 | ERR2230146.contigs.RAST.CDS.3806 or ERR2230146.contigs.RAST.CDS.641 | -
DTMP Kinase | ATP + dTMP → ADP + dTDP | cytoplasm | 2.7.4.12, 2.7.4.13, 2.7.4.9 | - | -
Nucleoside-Diphosphate Kinase (ATP:dTDP) | ATP + dTDP ⇌ ADP + dTTP | cytoplasm | 2.7.4.6 | ERR2230146.contigs.RAST.CDS.4838 | -
Deoxyuridine Phosphorylase | Deoxyuridine + phosphate ⇌ 2-Deoxy-D-ribose 1-phosphate + uracil | cytoplasm | 2.4.2.1, 2.4.2.2, 2.4.2.3, 2.4.2.4 | ERR2230146.contigs.RAST.CDS.4028 or ERR2230146.contigs.RAST.CDS.1481 | -
IMP Dehydrogenase | H2O + IMP + NAD+ → H+ + NADH + Xanthosine 5-phosphate | cytoplasm | 1.1.1.205 | ERR2230146.contigs.RAST.CDS.1033 or ERR2230146.contigs.RAST.CDS.3066 | -
GMP Synthase | ATP + L-glutamine + H2O + Xanthosine 5-phosphate → AMP + L-glutamate + GMP + 2 H+ + Diphosphate | cytoplasm | 6.3.5.2 | ERR2230146.contigs.RAST.CDS.3226 or ERR2230146.contigs.RAST.CDS.2476 or ERR2230146.contigs.RAST.CDS.955 or ERR2230146.contigs.RAST.CDS.2477 | -
Guanylate Kinase (GMP:ATP) | ATP + GMP ⇌ ADP + GDP | cytoplasm | 2.7.4.8 | ERR2230146.contigs.RAST.CDS.2371 | -
guanylate kinase (GMPdATP) | dATP + GMP ⇌ dADP + GDP | cytoplasm | 2.7.4.8 | ERR2230146.contigs.RAST.CDS.2371 | -
Nucleoside-Diphosphate Kinase (ATP:dADP) | ATP + dADP ⇌ ADP + dATP | cytoplasm | 2.7.4.6 | ERR2230146.contigs.RAST.CDS.4838 | -
ATP:AMP Phosphotransferase Ec:2.7.4.11 | ATP + dAMP(2-) ⇌ ADP + dADP | cytoplasm | 2.7.4.11 | ERR2230146.contigs.RAST.CDS.2935 | -
5-Nucleotidase (GMP) | GMP + H2O → Guanosine + phosphate | cytoplasm | 3.1.3.5 | ERR2230146.contigs.RAST.CDS.299 or ERR2230146.contigs.RAST.CDS.1305 | -
Guanosine ribohydrolase | Guanosine + H2O → Guanine + D-ribose | cytoplasm | 3.2.2.1 | ERR2230146.contigs.RAST.CDS.4298 | -
5-Nucleotidase (XMP) | H2O + Xanthosine 5-phosphate → phosphate + xanthosine | cytoplasm | 3.1.3.5 | ERR2230146.contigs.RAST.CDS.1305 or ERR2230146.contigs.RAST.CDS.299 | -
Xanthosine hydrolase | H2O + xanthosine → D-ribose + Xanthine | cytoplasm | 3.2.2.8 | ERR2230146.contigs.RAST.CDS.4298 | -
Inosine hydrolase | H2O + Inosine → Hypoxanthine + D-ribose | cytoplasm | 3.2.2.8 | ERR2230146.contigs.RAST.CDS.4298 | -
Nucleoside-Diphosphate Kinase (ATP:GDP) | ATP + GDP ⇌ ADP + GTP | cytoplasm | 2.7.4.6 | ERR2230146.contigs.RAST.CDS.4838 | -
Nucleoside-Diphosphate Kinase (ATP:UDP) | ATP + UDP ⇌ ADP + UTP | cytoplasm | 2.7.4.6 | ERR2230146.contigs.RAST.CDS.4838 | -
CTP Synthase (NH3) | ATP + Ammonium + UTP → ADP + CTP + 2 H+ + phosphate | cytoplasm | 6.3.4.2 | ERR2230146.contigs.RAST.CDS.1206 | -
UTPcytidine 5-phosphotransferase | Cytidine + UTP → CMP + H+ + UDP | cytoplasm | 2.7.1.48 | ERR2230146.contigs.RAST.CDS.2699 or ERR2230146.contigs.RAST.CDS.4758 | -
ribonucleoside-triphosphate reductase (UTP) | Reduced thioredoxin + UTP → dUTP + H2O + Oxidized thioredoxin | cytoplasm | 1.17.4.2 | ERR2230146.contigs.RAST.CDS.1781 | -
Nucleoside-Diphosphate Kinase (ATP:dUDP) | ATP + dUDP ⇌ ADP + dUTP | cytoplasm | 2.7.4.6 | ERR2230146.contigs.RAST.CDS.4838 | -
5-Nucleotidase (dAMP) | dAMP(2-) + H2O → 2-deoxyadenosine + phosphate | cytoplasm | 3.1.3.5, 3.1.3.89 | ERR2230146.contigs.RAST.CDS.299 or ERR2230146.contigs.RAST.CDS.1305 | -
5-Nucleotidase (AMP) | AMP + H2O → Adenosine + phosphate | cytoplasm | 3.1.3.5 | ERR2230146.contigs.RAST.CDS.299 or ERR2230146.contigs.RAST.CDS.1305 | -
5-Nucleotidase (dGMP) | dGMP + H2O → Deoxyguanosine + phosphate | cytoplasm | 3.1.3.5, 3.1.3.89 | ERR2230146.contigs.RAST.CDS.1305 or ERR2230146.contigs.RAST.CDS.299 | -
guanosine-3,5-bis(diphosphate) 3-diphosphatase | H2O + Guanosine 3,5-bis(diphosphate) → GDP + Diphosphate | cytoplasm | 3.1.7.2 | ERR2230146.contigs.RAST.CDS.4100 | -
ribonucleoside-triphosphate reductase (ATP) | ATP + Reduced thioredoxin → dATP + H2O + Oxidized thioredoxin | cytoplasm | 1.17.4.2 | ERR2230146.contigs.RAST.CDS.1781 | -
ribonucleoside-triphosphate reductase (GTP) | GTP + Reduced thioredoxin → dGTP + H2O + Oxidized thioredoxin | cytoplasm | 1.17.4.2 | ERR2230146.contigs.RAST.CDS.1781 | -
Sulfate Adenylyltransferase | ATP + H+ + sulfate → 5-adenylyl sulfate(2-) + Diphosphate | cytoplasm | 2.7.7.4 | ERR2230146.contigs.RAST.CDS.4742 or ERR2230146.contigs.RAST.CDS.4743 | -
Adenylyl-Sulfate Kinase | 5-adenylyl sulfate(2-) + ATP → ADP + H+ + Phosphoadenosine phosphosulfate | cytoplasm | 2.7.1.25 | ERR2230146.contigs.RAST.CDS.4741 | -
Thymidine Kinase (ATP:Thymidine) | ATP + Thymidine → ADP + dTMP + H+ | cytoplasm | 2.7.1.145, 2.7.1.21 | ERR2230146.contigs.RAST.CDS.4184 | -
uridylate kinase (UMP) | ATP + UMP → ADP + UDP | cytoplasm | 2.7.4.22 | - | -
ITPcytidine 5-phosphotransferase | Cytidine + ITP(3-) → CMP + H+ + IDP(3-) | cytoplasm | 2.7.4.14 | ERR2230146.contigs.RAST.CDS.2855 or ERR2230146.contigs.RAST.CDS.4226 | -
Nucleoside-Diphosphate Kinase (ATP:IDP) | ATP + IDP(3-) ⇌ ADP + ITP(3-) | cytoplasm | 2.7.4.6 | ERR2230146.contigs.RAST.CDS.4838 | -